Organism: Fusarium oxysporum f. sp. raphani 54005. Proteins placed by automatic annotation (unreviewed entries).

Sub-pathway: L-alanine and anthranilate from L-kynurenine
Step 1 of 1: kynureninase (EC 3.7.1.3). Genes: BNA5 (FOQG_07084, X0C806), BNA5 (FOQG_10891, X0CQY8)
  L-kynurenine + H2O = anthranilate + L-alanine + H(+) [RHEA:16813]
  3-hydroxy-L-kynurenine + H2O = 3-hydroxyanthranilate + L-alanine + H(+) [RHEA:25143]

Pathway: L-kynurenine degradation (amino-acid degradation) in Fusarium oxysporum f. sp. raphani 54005.
